UNC13B: predicted functional interactions
Reactome functional interaction network. Organism: Homo sapiens.

UNC13B has a predicted functional interaction (classifier score) with DOC2B (0.93), STX1B (0.93), UNC13C (0.89).